Pathway: RNA degradation - Formicincola oecophyllae
KEGG pathway swf03018
Organism: Formicincola oecophyllae (Prokaryotes > Bacteria > Alphaproteobacteria > Formicincola)
Derived from the reference map by orthology, which does not show that the pathway is active here.
Class: Genetic Information Processing > Folding, sorting and degradation

## Genes
* E3E12_01695: RNA pyrophosphohydrolase [K08311; EC 3.6.1.-]
* E3E12_06150: ribonuclease E/G [K08300; EC 3.1.26.12]
* E3E12_07115: phosphopyruvate hydratase [K01689; EC 4.2.1.11]
* pnp (E3E12_05520): polyribonucleotide nucleotidyltransferase [K00962; EC 2.7.7.8]
* E3E12_01275: DEAD/DEAH box helicase [K11927; EC 5.6.2.7]
* E3E12_07265: DEAD/DEAH box helicase [K11927; EC 5.6.2.7]
* rho (E3E12_04000): transcription termination factor Rho [K03628]
* E3E12_00685: ribonuclease J [K12574; EC 3.1.-.-]
* dnaK (E3E12_02820): molecular chaperone DnaK [K04043]
* groL (E3E12_06750): chaperonin GroEL [K04077; EC 5.6.1.7]
* hfq (E3E12_05035): RNA chaperone Hfq [K03666]
* E3E12_06840: RNA degradosome polyphosphate kinase [K00937; EC 2.7.4.1]
* E3E12_01705: CCA tRNA nucleotidyltransferase [K00970; EC 2.7.7.19]
